Protein homeostasis > ubiquitin-proteasome system > ubiquitin-fold protein conjugation > Cullin-based ubiquitylation complexes > CUL4-DDB1 E3 ubiquitin ligase complexes > COP10-DET1 module > E2 conjugating enzyme variant component COP10
Oryza sativa Kitaake, MapMan bin assignment (PLAZA 5.0)

Identifier: 19.2.2.8.3.3.1
Parent bin: Protein homeostasis > ubiquitin-proteasome system > ubiquitin-fold protein conjugation > Cullin-based ubiquitylation complexes > CUL4-DDB1 E3 ubiquitin ligase complexes > COP10-DET1 module

Genes assigned to this bin (1):
- OsKitaake07g203300
